# Arginine and proline metabolism - Paraburkholderia phytofirmans PsJN
KEGG pathway bpy00330
Organism: Paraburkholderia phytofirmans PsJN (Prokaryotes > Bacteria > Betaproteobacteria > Paraburkholderia)
Projected from a reference pathway through KEGG orthologs, so not all of it need apply to this organism.
Class: Metabolism > Amino acid metabolism

Arginine succinyltransferase pathway, arginine => glutamate (module M00879, complete in this genome)
1. L-Arginine => N2-Succinyl-L-arginine. Succinyl-CoA + L-Arginine <=> CoA + N2-Succinyl-L-arginine (R00832, EC 2.3.1.109). Catalysed by arginine N-succinyltransferase: Bphyt_1559, Bphyt_1560.
2. N2-Succinyl-L-arginine => N2-Succinyl-L-ornithine. N2-Succinyl-L-arginine + 2 H2O <=> N2-Succinyl-L-ornithine + CO2 + 2 Ammonia (R04189, EC 3.5.3.23). Catalysed by succinylarginine dihydrolase: Bphyt_1562.
3. N2-Succinyl-L-ornithine => N-Succinyl-L-glutamate 5-semialdehyde. N2-Succinyl-L-ornithine + 2-Oxoglutarate <=> N-Succinyl-L-glutamate 5-semialdehyde + L-Glutamate (R04217, EC 2.6.1.81). Catalysed by succinylornithine aminotransferase: Bphyt_1558.
4. N-Succinyl-L-glutamate 5-semialdehyde => N-Succinyl-L-glutamate. N-Succinyl-L-glutamate 5-semialdehyde + NAD+ + H2O <=> N-Succinyl-L-glutamate + NADH + H+ (R05049, EC 1.2.1.71). Catalysed by succinylglutamic semialdehyde dehydrogenase: Bphyt_1561.
5. N-Succinyl-L-glutamate => L-Glutamate. N-Succinyl-L-glutamate + H2O <=> L-Glutamate + Succinate (R00411, EC 3.5.1.96). Catalysed by succinylglutamate desuccinylase: Bphyt_1563.

Proline biosynthesis, glutamate => proline (module M00015, complete in this genome)
1. L-Glutamate => L-Glutamyl 5-phosphate. ATP + L-Glutamate <=> ADP + L-Glutamyl 5-phosphate (R00239, EC 2.7.2.11). Catalysed by glutamate 5-kinase: Bphyt_3446.
2. L-Glutamyl 5-phosphate => L-Glutamate 5-semialdehyde. L-Glutamate 5-semialdehyde + Orthophosphate + NADP+ <=> L-Glutamyl 5-phosphate + NADPH + H+ (R03313, EC 1.2.1.41). Catalysed by glutamate-5-semialdehyde dehydrogenase: Bphyt_3377.
3. L-Glutamate 5-semialdehyde <=> (S)-1-Pyrroline-5-carboxylate. L-Glutamate 5-semialdehyde <=> (S)-1-Pyrroline-5-carboxylate + H2O (R03314). Non-enzymatic.
4. (S)-1-Pyrroline-5-carboxylate <=> L-Proline. L-Proline + NADP+ <=> (S)-1-Pyrroline-5-carboxylate + NADPH + H+ (R01251, EC 1.5.1.2). Catalysed by pyrroline-5-carboxylate reductase: Bphyt_0716.

Proline degradation, proline => glutamate (module M00970, complete in this genome)
1. L-Proline => (S)-1-Pyrroline-5-carboxylate. L-Proline + Quinone <=> (S)-1-Pyrroline-5-carboxylate + Hydroquinone (R01253, EC 1.5.5.2). Catalysed by RHH-type transcriptional regulator, proline utilization regulon repressor / proline dehydrogenase / delta 1-pyrroline-5-carboxylate dehydrogenase: Bphyt_3887.
2. (S)-1-Pyrroline-5-carboxylate <=> L-Glutamate 5-semialdehyde. L-Glutamate 5-semialdehyde <=> (S)-1-Pyrroline-5-carboxylate + H2O (R03314). Non-enzymatic.
3. L-Glutamate 5-semialdehyde => L-Glutamate. L-Glutamate 5-semialdehyde + NADP+ + H2O <=> L-Glutamate + NADPH + H+ (R13148, EC 1.2.1.88). Catalysed by RHH-type transcriptional regulator, proline utilization regulon repressor / proline dehydrogenase / delta 1-pyrroline-5-carboxylate dehydrogenase: Bphyt_3887.

Polyamine biosynthesis, arginine => agmatine => putrescine => spermidine (module M00133, partly present)
1. L-Arginine => Agmatine. L-Arginine <=> Agmatine + CO2 (R00566, EC 4.1.1.19). Catalysed by arginine decarboxylase: Bphyt_1020.
2. Agmatine => Putrescine. Agmatine + H2O <=> Putrescine + Urea (R01157, EC 3.5.3.11). Catalysed by agmatinase: Bphyt_5361.
3. New starting compound: S-Adenosyl-L-methionine => S-Adenosylmethioninamine. Reaction R00178. No gene is listed for this step.
4. S-Adenosylmethioninamine + Putrescine => Spermidine. S-Adenosylmethioninamine + Putrescine <=> 5'-Methylthioadenosine + Spermidine (R01920, EC 2.5.1.16). Catalysed by spermidine synthase: Bphyt_3392.

GABA biosynthesis, prokaryotes, putrescine => GABA (module M00136, partly present)
1. Putrescine => gamma-L-Glutamylputrescine. Reaction R07414. No gene is listed for this step.
2. gamma-L-Glutamylputrescine => gamma-Glutamyl-gamma-aminobutyraldehyde. gamma-L-Glutamylputrescine + H2O + Oxygen <=> gamma-Glutamyl-gamma-aminobutyraldehyde + Ammonia + Hydrogen peroxide (R07415, EC 1.4.3.-). Catalysed by gamma-glutamylputrescine oxidase: Bphyt_4572, Bphyt_4659, Bphyt_6151.
3. gamma-Glutamyl-gamma-aminobutyraldehyde => 4-(L-gamma-Glutamylamino)butanoate. gamma-Glutamyl-gamma-aminobutyraldehyde + NAD+ + H2O <=> 4-(L-gamma-Glutamylamino)butanoate + NADH + H+ (R07417, EC 1.2.1.99). Catalysed by 4-(gamma-glutamylamino)butanal dehydrogenase: Bphyt_4669. Alternatively: gamma-Glutamyl-gamma-aminobutyraldehyde + NADP+ + H2O <=> 4-(L-gamma-Glutamylamino)butanoate + NADPH + H+ (R07418, EC 1.2.1.99). Catalysed by 4-(gamma-glutamylamino)butanal dehydrogenase: Bphyt_4669.
4. 4-(L-gamma-Glutamylamino)butanoate => 4-Aminobutanoate. Reaction R07419. No gene is listed for this step.

Further reactions
  N4-Acetylaminobutanal => 4-Acetamidobutanoate. N4-Acetylaminobutanal + NAD+ + H2O <=> 4-Acetamidobutanoate + NADH + H+ (R05050, EC 1.2.1.3). Catalysed by aldehyde dehydrogenase (NAD+): Bphyt_1095, Bphyt_1517, Bphyt_5195, Bphyt_5518, Bphyt_6025, Bphyt_6154, Bphyt_7193.
  (S)-1-Pyrroline-5-carboxylate <=> L-Proline. L-Proline + NAD+ <=> (S)-1-Pyrroline-5-carboxylate + NADH + H+ (R01248, EC 1.5.1.2). Catalysed by pyrroline-5-carboxylate reductase: Bphyt_0716.
  4-Guanidinobutanamide => 4-Guanidinobutanoate. 4-Guanidinobutanamide + H2O <=> 4-Guanidinobutanoate + Ammonia (R03180, EC 3.5.1.4). Catalysed by amidase: Bphyt_0390, Bphyt_2164, Bphyt_2170, Bphyt_5251, Bphyt_5750, Bphyt_5754, Bphyt_6043.
  4-Guanidinobutanoate <=> 4-Aminobutanoate. 4-Guanidinobutanoate + H2O <=> 4-Aminobutanoate + Urea (R01990, EC 3.5.3.7). Catalysed by guanidinobutyrase: Bphyt_1041.
  Octopine => L-Arginine. Octopine + H2O + Acceptor <=> L-Arginine + Pyruvate + Reduced acceptor (R12707). Catalysed by octopine oxidase subunit A: Bphyt_1891, Bphyt_6533; octopine oxidase subunit B: Bphyt_1893.
  L-Arginine => 5-Guanidino-2-oxopentanoate. L-Arginine + Pyruvate <=> 5-Guanidino-2-oxopentanoate + L-Alanine (R08197, EC 2.6.1.84). Catalysed by arginine:pyruvate transaminase: Bphyt_5434.
  4-Aminobutyraldehyde => 4-Aminobutanoate. 4-Aminobutyraldehyde + NADP+ + H2O <=> 4-Aminobutanoate + NADPH + H+ (R01986, EC 1.2.1.3). Catalysed by aldehyde dehydrogenase (NAD+): Bphyt_1095, Bphyt_1517, Bphyt_5195, Bphyt_5518, Bphyt_6025, Bphyt_6154, Bphyt_7193.
  4-Aminobutyraldehyde => 4-Aminobutanoate. 4-Aminobutyraldehyde + NAD+ + H2O <=> 4-Aminobutanoate + NADH + H+ (R02549, EC 1.2.1.3). Catalysed by aldehyde dehydrogenase (NAD+): Bphyt_1095, Bphyt_1517, Bphyt_5195, Bphyt_5518, Bphyt_6025, Bphyt_6154, Bphyt_7193.
  Putrescine => N-Acetylputrescine. Acetyl-CoA + Putrescine <=> CoA + N-Acetylputrescine (R01154, EC 2.3.1.57). Catalysed by diamine N-acetyltransferase: Bphyt_3965.
  Putrescine => 4-Aminobutyraldehyde. Putrescine + Pyruvate <=> 4-Aminobutyraldehyde + L-Alanine (R08714, EC 2.6.1.113). Catalysed by putrescine---pyruvate transaminase: Bphyt_4665.
  Creatinine => N-Methylhydantoin. Creatinine + H2O <=> N-Methylhydantoin + Ammonia (R02922, EC 3.5.4.21). Catalysed by cytosine/creatinine deaminase: Bphyt_2598.
  N-Methylhydantoin <=> N-Carbamoylsarcosine. ATP + N-Methylhydantoin + 2 H2O <=> ADP + Orthophosphate + N-Carbamoylsarcosine (R03187, EC 3.5.2.14). Catalysed by N-methylhydantoinase A: Bphyt_6536; N-methylhydantoinase B: Bphyt_6535.
  L-Glutamate 5-semialdehyde => L-Glutamate. L-Glutamate 5-semialdehyde + NAD+ + H2O <=> L-Glutamate + NADH + H+ (R00245, EC 1.2.1.88). Catalysed by RHH-type transcriptional regulator, proline utilization regulon repressor / proline dehydrogenase / delta 1-pyrroline-5-carboxylate dehydrogenase: Bphyt_3887.
  (S)-1-Pyrroline-5-carboxylate => L-Glutamate. (S)-1-Pyrroline-5-carboxylate + NAD+ + 2 H2O <=> L-Glutamate + NADH + H+ (R00707, EC 1.2.1.88). Catalysed by RHH-type transcriptional regulator, proline utilization regulon repressor / proline dehydrogenase / delta 1-pyrroline-5-carboxylate dehydrogenase: Bphyt_3887.
  L-Proline => Hydroxyproline. L-Proline + 2-Oxoglutarate + Oxygen <=> Hydroxyproline + Succinate + CO2 (R01252, EC 1.14.11.2). Catalysed by prolyl 4-hydroxylase: Bphyt_5409.
  L-1-Pyrroline-3-hydroxy-5-carboxylate => Hydroxyproline. Hydroxyproline + NAD+ <=> L-1-Pyrroline-3-hydroxy-5-carboxylate + NADH + H+ (R03291, EC 1.5.1.2). Catalysed by pyrroline-5-carboxylate reductase: Bphyt_0716.
  L-1-Pyrroline-3-hydroxy-5-carboxylate => Hydroxyproline. Hydroxyproline + NADP+ <=> L-1-Pyrroline-3-hydroxy-5-carboxylate + NADPH + H+ (R03293, EC 1.5.1.2). Catalysed by pyrroline-5-carboxylate reductase: Bphyt_0716.
  L-4-Hydroxyglutamate semialdehyde => L-erythro-4-Hydroxyglutamate. L-erythro-4-Hydroxyglutamate + NADH + H+ <=> L-4-Hydroxyglutamate semialdehyde + NAD+ + H2O (R05051, EC 1.2.1.88). Catalysed by RHH-type transcriptional regulator, proline utilization regulon repressor / proline dehydrogenase / delta 1-pyrroline-5-carboxylate dehydrogenase: Bphyt_3887.
  L-erythro-4-Hydroxyglutamate => (4R)-4-Hydroxy-2-oxoglutarate. D-Aspartate + (4R)-4-Hydroxy-2-oxoglutarate <=> Oxaloacetate + L-erythro-4-Hydroxyglutamate (R05053, EC 2.6.1.21). Catalysed by D-alanine transaminase: Bphyt_0499.
  L-1-Pyrroline-3-hydroxy-5-carboxylate => L-erythro-4-Hydroxyglutamate. L-1-Pyrroline-3-hydroxy-5-carboxylate + NAD+ + 2 H2O <=> L-erythro-4-Hydroxyglutamate + NADH + H+ (R04444, EC 1.2.1.88). Catalysed by RHH-type transcriptional regulator, proline utilization regulon repressor / proline dehydrogenase / delta 1-pyrroline-5-carboxylate dehydrogenase: Bphyt_3887.
  L-1-Pyrroline-3-hydroxy-5-carboxylate => L-erythro-4-Hydroxyglutamate. L-1-Pyrroline-3-hydroxy-5-carboxylate + NADP+ + 2 H2O <=> L-erythro-4-Hydroxyglutamate + NADPH + H+ (R04445, EC 1.2.1.88). Catalysed by RHH-type transcriptional regulator, proline utilization regulon repressor / proline dehydrogenase / delta 1-pyrroline-5-carboxylate dehydrogenase: Bphyt_3887.
  L-Proline <=> D-Proline (R01255, EC 5.1.1.4). Catalysed by proline racemase: Bphyt_5694.
  1-Pyrroline-2-carboxylate => L-Proline. L-Proline + NAD+ <=> 1-Pyrroline-2-carboxylate + NADH + H+ (R01246, EC 1.5.1.1). Catalysed by 1-piperideine-2-carboxylate/1-pyrroline-2-carboxylate reductase [NAD(P)H]: Bphyt_4907.
  1-Pyrroline-2-carboxylate => L-Proline. L-Proline + NADP+ <=> 1-Pyrroline-2-carboxylate + NADPH + H+ (R01249, EC 1.5.1.1). Catalysed by 1-piperideine-2-carboxylate/1-pyrroline-2-carboxylate reductase [NAD(P)H]: Bphyt_4907.

Compounds on the reference map, across all species
Peptide; S-Adenosyl-L-methionine; Pyruvate; L-Glutamate; Glyoxylate; L-Arginine; L-Ornithine; Urea; Putrescine; L-Proline; Agmatine; Sarcosine; p-Coumaroyl-CoA; Creatine; Spermidine; 4-Aminobutanoate; Feruloyl-CoA; 5-Aminopentanoate; N-Carbamoylputrescine; L-Aspartate 4-semialdehyde; Nitric oxide; 4-Aminobutyraldehyde; Guanidinoacetate; Spermine; D-Proline; Creatinine; Homocarnosine; 1,3-Diaminopropane; 4-Guanidinobutanoate; N-Carbamoylsarcosine; 5-Amino-2-oxopentanoic acid; S-Adenosylmethioninamine; Hydroxyproline; L-Glutamate 5-semialdehyde; N-Acetyl-L-glutamate 5-semialdehyde; Nopaline; Phosphocreatine; N-Methylhydantoin; 4-Guanidinobutanal; N-Acetylputrescine; 4-Acetamidobutanoate; 4-Guanidinobutanamide; Phosphoguanidinoacetate; L-Glutamyl 5-phosphate; N2-Succinyl-L-arginine; Norspermidine; N2-Succinyl-L-ornithine; 1-Pyrroline-2-carboxylate; 5-Guanidino-2-oxopentanoate; (S)-1-Pyrroline-5-carboxylate; Octopine; L-1-Pyrroline-3-hydroxy-5-carboxylate; trans-3-Hydroxy-L-proline; N-Succinyl-L-glutamate; N-Succinyl-L-glutamate 5-semialdehyde; N(omega)-Hydroxyarginine; N4-Acetylaminobutanal; L-4-Hydroxyglutamate semialdehyde; L-Arginine phosphate; (4R)-4-Hydroxy-2-oxoglutarate; L-erythro-4-Hydroxyglutamate; Feruloylputrescine; gamma-L-Glutamylputrescine; gamma-Glutamyl-gamma-aminobutyraldehyde; 4-(L-gamma-Glutamylamino)butanoate; Carboxyspermidine; Carboxynorspermidine; p-Coumaroylputrescine; cis-3-Hydroxy-L-proline; N1-(3-Aminopropyl)agmatine; N1-[(S)-3-amino-3-carboxypropyl]agmatine

Modules complete in this genome
  Proline biosynthesis, glutamate => proline (M00015)
  Arginine succinyltransferase pathway, arginine => glutamate (M00879)
  Proline degradation, proline => glutamate (M00970)

Related pathways
  Citrate cycle (TCA cycle); Arginine biosynthesis; Alanine, aspartate and glutamate metabolism; Glycine, serine and threonine metabolism; Cysteine and methionine metabolism; Lysine degradation; beta-Alanine metabolism; D-Amino acid metabolism; Glutathione metabolism; Glyoxylate and dicarboxylate metabolism; Butanoate metabolism; Pantothenate and CoA biosynthesis
